Urea degradation in Trinickia symbiotica

Class: Nitrogen metabolism. Proteins placed by automatic annotation (unreviewed entries).

Sub-pathway: CO(2) and NH(3) from urea (urease route)
Step 1 of 1: urease (EC 3.5.1.5). Genes: ureA (C0Z20_09425, A0A2N7X5A0), ureC (C0Z20_09415, A0A2N7X5A8), ureB (C0Z20_09420, A0A2N7X5P8)
  urea + 2 H2O + H(+) = hydrogencarbonate + 2 NH4(+) [RHEA:20557]
